One subsystem of Aeromonas_bestiarum_S27_bc27__testmultiplegenomes_RAST_fbamodel_SEED_model (TheMEMOLab/SalmonMicrobialGenomeAtlas_SMGA), a genome-scale metabolic model of Aeromonas bestiarum: 7 reactions and 7 genes.
The model file names no subsystems; reactions are grouped by the subsystem or pathway that their identifiers have in BiGG, VMH, KEGG or MetaCyc, so a group may be only a fragment of its pathway.

1. Hydrogen Coenzyme F420 oxidoreductase, EC 1.12.98.1
   Coenzyme F420 + H2 <-> Reduced coenzyme F420  (cytosol_0)
   Genes: Aeromonas_bestiarum_S27_bc27__testmultiplegenomes.RAST.CDS.1621

2. ATP:D-fructose-6-phosphate 1-phosphotransferase, EC 2.7.1.11
   ATP + D-fructose-6-phosphate -> ADP + H+ + D-fructose-1,6-bisphosphate  (cytosol_0)
   Genes: Aeromonas_bestiarum_S27_bc27__testmultiplegenomes.RAST.CDS.626

3. D-Fructose-1,6-bisphosphate 1-phosphohydrolase, EC 3.1.3.11
   H2O + D-fructose-1,6-bisphosphate -> Phosphate + D-fructose-6-phosphate  (cytosol_0)
   Genes: Aeromonas_bestiarum_S27_bc27__testmultiplegenomes.RAST.CDS.1011 or Aeromonas_bestiarum_S27_bc27__testmultiplegenomes.RAST.CDS.2708

4. D fructose 1 6 bisphosphate D glyceraldehyde 3 phosphate lyase glycerone phosphate forming, EC 4.1.2.13
   D-fructose-1,6-bisphosphate <-> Glycerone-phosphate + Glyceraldehyde3-phosphate  (cytosol_0)
   Genes: Aeromonas_bestiarum_S27_bc27__testmultiplegenomes.RAST.CDS.3913

5. S-(hydroxymethyl)glutathione dehydrogenase, EC 1.-.-.-, 1.1.1.284
   NAD + S-(Hydroxymethyl)glutathione <-> NADH + H+ + S-Formylglutathione  (cytosol_0)
   Genes: Aeromonas_bestiarum_S27_bc27__testmultiplegenomes.RAST.CDS.2968

6. S-Formylglutathione hydrolase, EC 3.1.2.12
   H2O + S-Formylglutathione <-> GSH + Formate + H+  (cytosol_0)
   Genes: Aeromonas_bestiarum_S27_bc27__testmultiplegenomes.RAST.CDS.2969

7. S-(hydroxymethyl)glutathione synthase, EC 4.4.1.22
   GSH + Formaldehyde <-> S-(Hydroxymethyl)glutathione  (cytosol_0)
   Genes: unknown gene

Genes: Aeromonas_bestiarum_S27_bc27__testmultiplegenomes.RAST.CDS.626, Aeromonas_bestiarum_S27_bc27__testmultiplegenomes.RAST.CDS.1011, Aeromonas_bestiarum_S27_bc27__testmultiplegenomes.RAST.CDS.2708, Aeromonas_bestiarum_S27_bc27__testmultiplegenomes.RAST.CDS.3913, Aeromonas_bestiarum_S27_bc27__testmultiplegenomes.RAST.CDS.1621, Aeromonas_bestiarum_S27_bc27__testmultiplegenomes.RAST.CDS.2968, Aeromonas_bestiarum_S27_bc27__testmultiplegenomes.RAST.CDS.2969

Subsystem: Methane metabolism